ALG8: predicted functional interactions
Reactome functional interaction network. Organism: Homo sapiens.

- ALG8 has a predicted functional interaction (classifier score) with ALG12 (0.93), ALG14 (0.89), ALG5 (0.91), ALG6 (0.97), ALG9 (0.94), GALNT14 (0.89), RPN2 (0.92), STT3A (0.88).